Coenzyme metabolism > prenylquinone biosynthesis > solanesyl diphosphate synthase activities > solanesyl diphosphate synthase (SPS1/2)
Micromonas commoda, MapMan bin assignment (PLAZA 5.0)

Identifier: 7.8.2.1
Parent bin: Coenzyme metabolism > prenylquinone biosynthesis > solanesyl diphosphate synthase activities

Genes assigned to this bin (1):
- MCO05G629
